L-kynurenine degradation in Halorubrum xinjiangense

Class: Amino-acid degradation. Proteins placed by automatic annotation (unreviewed entries).

Sub-pathway: L-alanine and anthranilate from L-kynurenine
Step 1 of 1: kynureninase (EC 3.7.1.3). Genes: SAMN04488067_11611 (A0A1G7RM67)
  L-kynurenine + H2O = anthranilate + L-alanine + H(+) [RHEA:16813]
  3-hydroxy-L-kynurenine + H2O = 3-hydroxyanthranilate + L-alanine + H(+) [RHEA:25143]
